# External stimuli response > light > red/far red light > substrate adaptor module of CUL4-DDB1 ubiquitin ligase complex > regulator component SPA

Organism: Zea mays
Source: MapMan bin assignment (PLAZA 5.0)

Genes assigned to this bin (3):
- LOC100384276 (Protein SUPPRESSOR OF PHYA-105 1)
- LOC103635349 (protein SUPPRESSOR OF PHYA-105 1)
- LOC103636244 (protein SPA1-RELATED 4)

Identifier: 26.1.1.3.2
Parent bin: External stimuli response > light > red/far red light > substrate adaptor module of CUL4-DDB1 ubiquitin ligase complex
